Chorismate biosynthesis in Geoglobus ahangari

Class: Metabolic intermediate biosynthesis. Proteins placed by automatic annotation (unreviewed entries).

Sub-pathway: chorismate from D-erythrose 4-phosphate and phosphoenolpyruvate
Step 3 of 7: 3-dehydroquinate dehydratase (EC 4.2.1.10). Genes: aroD (GAH_01753, A0A0F7IEX6)
  3-dehydroquinate = 3-dehydroshikimate + H2O [RHEA:21096]
Step 4 of 7: shikimate dehydrogenase (NADP(+)) (EC 1.1.1.25). Genes: aroE (GAH_01435, A0A0F7IEZ6)
  shikimate + NADP(+) = 3-dehydroshikimate + NADPH + H(+) [RHEA:17737]
Step 5 of 7: shikimate kinase (EC 2.7.1.71). Genes: aroK (GAH_00664, A0A0F7IFU0)
  shikimate + ATP = 3-phosphoshikimate + ADP + H(+) [RHEA:13121]
Step 6 of 7: 3-phosphoshikimate 1-carboxyvinyltransferase (EC 2.5.1.19). Genes: aroA (GAH_00792, A0A0F7DBY0)
  3-phosphoshikimate + phosphoenolpyruvate = 5-O-(1-carboxyvinyl)-3-phosphoshikimate + phosphate [RHEA:21256]
Step 7 of 7: chorismate synthase (EC 4.2.3.5). Genes: aroC (GAH_00791, A0A0F7IEC7)
  5-O-(1-carboxyvinyl)-3-phosphoshikimate = chorismate + phosphate [RHEA:21020]
